L-methionine biosynthesis via salvage pathway in Limibacillus halophilus

Class: Amino-acid biosynthesis. Proteins placed by automatic annotation (unreviewed entries).

Sub-pathway: S-methyl-5-thio-alpha-D-ribose 1-phosphate from S-methyl-5'-thioadenosine (phosphorylase route)
Step 1 of 1: S-methyl-5'-thioadenosine phosphorylase (EC 2.4.2.28). Genes: mtnP (FHR98_002996, A0A839SYN4)
  S-methyl-5'-thioadenosine + phosphate = 5-(methylsulfanyl)-alpha-D-ribose 1-phosphate + adenine [RHEA:11852]

Sub-pathway: L-methionine from S-methyl-5-thio-alpha-D-ribose 1-phosphate
Step 1 of 6: S-methyl-5-thioribose-1-phosphate isomerase (EC 5.3.1.23). Genes: mtnA (FHR98_002995, A0A839T050)
  5-(methylsulfanyl)-alpha-D-ribose 1-phosphate = 5-(methylsulfanyl)-D-ribulose 1-phosphate [RHEA:19989]
  5-deoxy-alpha-D-ribose 1-phosphate = 5-deoxy-D-ribulose 1-phosphate [RHEA:61296]
